Organism: Trametes pubescens. Proteins placed by automatic annotation (unreviewed entries).

Member: phosphatidylethanolamine N-methyltransferase (EC 2.1.1.17). Genes: TRAPUB_12196 (A0A1M2VUN6)
  a 1,2-diacyl-sn-glycero-3-phosphoethanolamine + S-adenosyl-L-methionine = a 1,2-diacyl-sn-glycero-3-phospho-N-methylethanolamine + S-adenosyl-L-homocysteine + H(+) [RHEA:11164]
Member: phosphatidyl-N-methylethanolamine N-methyltransferase (EC 2.1.1.71). Genes: TRAPUB_3125 (A0A1M2VEQ7)
  a 1,2-diacyl-sn-glycero-3-phospho-N,N-dimethylethanolamine + S-adenosyl-L-methionine = a 1,2-diacyl-sn-glycero-3-phosphocholine + S-adenosyl-L-homocysteine + H(+) [RHEA:32739]
  a 1,2-diacyl-sn-glycero-3-phospho-N-methylethanolamine + S-adenosyl-L-methionine = a 1,2-diacyl-sn-glycero-3-phospho-N,N-dimethylethanolamine + S-adenosyl-L-homocysteine + H(+) [RHEA:32735]

Pathway: phosphatidylcholine biosynthesis (phospholipid metabolism) in Trametes pubescens.
